RNA biosynthesis > transcriptional regulation > transcription factor (C2H2-ZF)
Olea europaea, MapMan bin assignment (PLAZA 5.0)

Identifier: 15.5.15
Parent bin: RNA biosynthesis > transcriptional regulation

Genes assigned to this bin (196):
Oeu000601.1, Oeu001138.1, Oeu001139.1, Oeu001140.1, Oeu001261.1, Oeu001347.1, Oeu001852.1, Oeu002381.1, Oeu002542.1, Oeu002574.1, Oeu002666.1, Oeu003990.1, Oeu004014.1, Oeu004107.1, Oeu004188.1, Oeu004567.2, Oeu004950.1, Oeu004973.1, Oeu005292.1, Oeu005339.1, Oeu005364.1, Oeu005826.1, Oeu006263.1, Oeu006291.1, Oeu006877.1,
Oeu006878.1, Oeu006988.1, Oeu007310.1, Oeu007331.1, Oeu007647.1, Oeu007730.1, Oeu007733.1, Oeu007800.1, Oeu007933.1, Oeu009105.2, Oeu009348.1, Oeu009425.1, Oeu009625.1, Oeu009776.1, Oeu009838.1, Oeu010109.1, Oeu010242.1, Oeu010422.1, Oeu010424.1, Oeu010427.1, Oeu010428.1, Oeu010430.1, Oeu010432.1, Oeu010433.1, Oeu010436.1,
Oeu010465.1, Oeu010468.1, Oeu010471.1, Oeu010472.1, Oeu011657.1, Oeu012246.1, Oeu012476.1, Oeu012947.1, Oeu013491.1, Oeu013761.1, Oeu013788.1, Oeu014522.1, Oeu014622.1, Oeu014920.1, Oeu014966.1, Oeu015459.1, Oeu015527.1, Oeu015529.1, Oeu016005.1, Oeu016147.1, Oeu016222.2, Oeu016300.1, Oeu016742.1, Oeu016750.1, Oeu016994.1,
Oeu017349.1, Oeu017600.1, Oeu017798.1, Oeu017875.1, Oeu018288.1, Oeu018409.2, Oeu019150.1, Oeu019225.1, Oeu019599.1, Oeu019915.1, Oeu020252.1, Oeu020430.1, Oeu020871.1, Oeu020872.1, Oeu021009.1, Oeu021366.1, Oeu021416.1, Oeu021417.1, Oeu021418.1, Oeu021561.2, Oeu022440.1, Oeu023529.1, Oeu023631.1, Oeu023841.1, Oeu024497.1,
Oeu025765.1, Oeu025822.1, Oeu026232.1, Oeu026673.1, Oeu026761.1, Oeu027046.1, Oeu027047.1, Oeu029000.1, Oeu029425.1, Oeu029534.1, Oeu029866.1, Oeu030037.1, Oeu031728.1, Oeu032028.1, Oeu032035.1, Oeu032037.1, Oeu032145.1, Oeu033173.1, Oeu034222.1, Oeu034837.1, Oeu035367.1, Oeu035478.1, Oeu035582.1, Oeu035738.1, Oeu037275.1,
Oeu037460.1, Oeu037501.1, Oeu037892.1, Oeu038063.1, Oeu038368.1, Oeu038479.1, Oeu038797.1, Oeu038798.1, Oeu039020.1, Oeu039136.1, Oeu040222.1, Oeu040223.1, Oeu040441.1, Oeu042037.1, Oeu042145.1, Oeu042146.1, Oeu044057.1, Oeu044058.1, Oeu045238.1, Oeu045481.1, Oeu046309.1, Oeu046465.1, Oeu046561.1, Oeu046647.1, Oeu046706.1,
Oeu046717.1, Oeu046749.1, Oeu047464.1, Oeu047564.1, Oeu047567.1, Oeu048149.1, Oeu048712.1, Oeu048949.1, Oeu049787.1, Oeu050397.1, Oeu050807.1, Oeu050808.1, Oeu050872.1, Oeu051846.1, Oeu051917.1, Oeu052027.2, Oeu052045.1, Oeu052485.1, Oeu053004.1, Oeu053022.1, Oeu054211.1, Oeu054212.1, Oeu054229.1, Oeu054471.1, Oeu054698.1,
Oeu054994.1, Oeu056059.4, Oeu056616.1, Oeu057585.1, Oeu057738.1, Oeu058248.1, Oeu059078.1, Oeu059494.1, Oeu059979.1, Oeu060066.1, Oeu060776.1, Oeu060778.1, Oeu060943.1, Oeu061423.1, Oeu061653.1, Oeu062049.1, Oeu062152.2, Oeu062484.1, Oeu063860.1, Oeu064317.1, Oeu064580.1
